Glycerolipid metabolism - Thermus brockianus
KEGG pathway tbc00561
Organism: Thermus brockianus (Prokaryotes > Bacteria > Deinococcota > Thermus)
The steps and any description are KEGG's general ones. This genome's genes are matched to them by orthology.
Class: Metabolism > Lipid metabolism

## Reactions
  1-Acyl-sn-glycerol 3-phosphate => Phosphatidate. Phosphatidate + CoA <=> 1-Acyl-sn-glycerol 3-phosphate + Acyl-CoA (R02241, EC 2.3.1.51). Catalysed by 1-acyl-sn-glycerol-3-phosphate acyltransferase: A0O31_00536, A0O31_02535.
  Glycerol => sn-Glycerol 3-phosphate. ATP + Glycerol <=> ADP + sn-Glycerol 3-phosphate (R00847, EC 2.7.1.30). Catalysed by glycerol kinase: A0O31_01576.
  Acyl phosphate + sn-Glycerol 3-phosphate => 1-Acyl-sn-glycerol 3-phosphate. Acyl phosphate + sn-Glycerol 3-phosphate <=> 1-Acyl-sn-glycerol 3-phosphate + Orthophosphate (R12241, EC 2.3.1.275). Catalysed by acyl phosphate:glycerol-3-phosphate acyltransferase: A0O31_00218, A0O31_02006, A0O31_01726.
  Digalactosyl-diacylglycerol => 1,2-Diacyl-3-beta-D-galactosyl-sn-glycerol. Digalactosyl-diacylglycerol + H2O <=> 1,2-Diacyl-3-beta-D-galactosyl-sn-glycerol + D-Galactose (R04470, EC 3.2.1.22). Catalysed by alpha-galactosidase: A0O31_01574.
  1,2-Diacyl-sn-glycerol => 1,2-Diacyl-3-alpha-D-glucosyl-sn-glycerol. UDP-glucose + 1,2-Diacyl-sn-glycerol <=> UDP + 1,2-Diacyl-3-alpha-D-glucosyl-sn-glycerol (R10850, EC 2.4.1.337). Catalysed by 1,2-diacylglycerol 3-alpha-glucosyltransferase: A0O31_02236.
  D-Glyceraldehyde <=> D-Glycerate. D-Glyceraldehyde + NAD+ + H2O <=> D-Glycerate + NADH + H+ (R01752, EC 1.2.1.3). Catalysed by aldehyde dehydrogenase (NAD+): A0O31_02243.
  D-Glycerate => 2-Phospho-D-glycerate. D-Glycerate + ATP <=> 2-Phospho-D-glycerate + ADP (R08572, EC 2.7.1.165). Catalysed by glycerate 2-kinase: A0O31_01903.
  Acyl-[acyl-carrier protein] => Acyl phosphate. Acyl-[acyl-carrier protein] + Orthophosphate <=> Acyl phosphate + Acyl-carrier protein (R12240, EC 2.3.1.274). Catalysed by phosphate acyltransferase: A0O31_00743.
